A KEGG organism pathway
Organism: Aliarcobacter trophiarum (Prokaryotes > Bacteria > Campylobacterota > Aliarcobacter)
The steps and any description are KEGG's general ones. This genome's genes are matched to them by orthology.

Reactions:
  beta-Alanine => Pantothenate. ATP + (R)-Pantoate + beta-Alanine <=> AMP + Diphosphate + Pantothenate (R02473, EC 6.3.2.1). Catalysed by pantoate--beta-alanine ligase: panC (ATR_0168).
  L-Aspartate => beta-Alanine. L-Aspartate <=> beta-Alanine + CO2 (R00489, EC 4.1.1.11). Catalysed by aspartate 1-decarboxylase: panD (ATR_1400).

The pathway described above: beta-Alanine metabolism - Aliarcobacter trophiarum
KEGG pathway atp00410
Class: Metabolism > Metabolism of other amino acids
